Complement factor B (Cfb, UniProt P04186)

Organism: Mus musculus
EC: 3.4.21.47

Reactions it takes part in:
Complement factor B => C3C5 convertase (1) + Complement factor B-a

Regulation:
Complement factor D activates (+) Complement factor B
[Water:Complement C3] activates (+) [Complement factor B:Complement C3:Water]
Complement factor B activates (+) [Complement factor B:Complement C3:Water]
Magnesium activates (+) [Complement factor B:Complement C3:Water]
[Complement factor B:Complement C3:Water] activates (+) [Complement factor B:Complement C3b]
[Complement factor B:Complement C3:Water] activates (+) Complement C3a
[Complement factor B:Complement C3b] activates (+) [Complement factor B-b:Complement C3b]

Function:
Factor B which is part of the alternate pathway of the complement system is cleaved by factor D into 2 fragments: Ba and Bb. Bb, a serine protease, then combines with complement factor 3b to generate the C3 or C5 convertase.